Selenocysteinyl-tRNA(Sec) biosynthesis in Defluviitalea raffinosedens

Class: Aminoacyl-tRNA biosynthesis. Proteins placed by automatic annotation (unreviewed entries).

Sub-pathway: L-seryl-tRNA(Sec) from L-serine and tRNA(Sec)
Step 1 of 1: serine--tRNA ligase (EC 6.1.1.11). Genes: serS (GND95_12505, A0A7C8LC99)
  tRNA(Sec) + L-serine + ATP = L-seryl-tRNA(Sec) + AMP + diphosphate + H(+) [RHEA:42580]
  tRNA(Ser) + L-serine + ATP = L-seryl-tRNA(Ser) + AMP + diphosphate + H(+) [RHEA:12292]
